Pathway: Ferroptosis - Cuculus canorus (common cuckoo)
KEGG pathway cuca04216
Organism: Cuculus canorus (common cuckoo) (Eukaryotes > Animals > Birds > other Neoaves)
Genes are placed on KEGG's reference pathway by orthology. The organism may not use every step.
Only part of this genome's gene assignments is listed here.
Class: Cellular Processes > Cell growth and death

Ferroptosis is a regulated form of cell death and characterized by a production of reactive oxygen species (ROS) from accumulated iron and lipid peroxidation. It can be induced by experimental compounds (e.g.,erastin, RSL3) or clinical drugs(e.g., sulfasalazine, sorafenib) in cancer cell and certain normal cells. It is involved in multiple physiological and pathological processes, such as cancer cell death, neurodegenerative disease, tissue damage and acute renal failure.

## Interactions and regulation (reference wiring, genes placed by orthology)
* RSL3 inhibits GPX4.
* Fe3+ binds TF.
* TF binds TFRC.
* TFRC binds TF.
* PCBP2 binds Fe2+.
* VDAC2/VDAC3 indirectly activates Hydroxyl radical/Hydrogen peroxide.
* CYBB indirectly activates Hydroxyl radical/Hydrogen peroxide.
* Fe3+ binds FTH1.
* NCOA4 binds FTH1.

## Genes
* HMOX1 (104065846): heme oxygenase 1 [K00510; EC 1.14.14.18]
* FTH1 (104062430): ferritin heavy chain [K00522; EC 1.16.3.1]
* SAT1 (104059412): diamine acetyltransferase 1 [K00657; EC 2.3.1.57]
* ACSL4 (104058348): long-chain-fatty-acid--CoA ligase 4 isoform X2 [K01897; EC 6.2.1.3]
* ACSL3 (104058792): fatty acid CoA ligase Acsl3 [K01897; EC 6.2.1.3]
* ACSL6 (104060488): long-chain-fatty-acid--CoA ligase 6 isoform X1 [K01897; EC 6.2.1.3]
* ACSL1 (104063484): long-chain-fatty-acid--CoA ligase 1 [K01897; EC 6.2.1.3]
* ACSL5 (104067790): long-chain-fatty-acid--CoA ligase 5 [K01897; EC 6.2.1.3]
* GPX4 (104065785): phospholipid hydroperoxide glutathione peroxidase [K05361; EC 1.11.1.12]
* PRNP (104065361): major prion protein homolog [K05634]
* TFRC (104063180): transferrin receptor protein 1 [K06503]
* ATG7 (104064631): ubiquitin-like modifier-activating enzyme ATG7 [K08337]
* ATG5 (104062767): autophagy-related protein 5 [K08339]
* NCOA4 (104065097): nuclear receptor coactivator 4 [K09289]
* STEAP3 (104068612): metalloreductase STEAP3 [K10142; EC 1.16.1.-]
* MAP1LC3C (104057967): microtubule-associated proteins 1A/1B light chain 3C [K10435]
* MAP1LC3B (104061314): microtubule-associated proteins 1A/1B light chain 3B [K10435]
* MAP1LC3A (104063248): microtubule-associated proteins 1A/1B light chain 3A [K10435]
* 104063348: microtubule-associated proteins 1A/1B light chain 3C-like [K10435]
* GCLC (104065325): glutamate--cysteine ligase catalytic subunit [K11204; EC 6.3.2.2]
* GCLM (104061577): glutamate---cysteine ligase regulatory subunit [K11205]
* PCBP2 (104055632): poly(rC)-binding protein 2 [K13162]
* LPCAT3 (104064393): lysophospholipid acyltransferase 5 [K13515; EC 2.3.1.23, 2.3.1.-]
* CP (104065285): ceruloplasmin isoform X1 [K13624; EC 1.16.3.1]
* SLC40A1 (104064561): solute carrier family 40 (iron-regulated transporter), member 1 [K14685]
* SLC39A8 (104068738): solute carrier family 39 (zinc transporter), member 8 [K14714]
* SLC39A14 (104068544): solute carrier family 39 (zinc transporter), member 14 [K14720]
* TF (104067416): transferrin [K14736]
* VDAC2 (104067934): voltage-dependent anion channel protein 2 [K15040]
* VDAC3 (104068533): voltage-dependent anion channel protein 3 [K15041]
* CYBB (104057240): cytochrome b-245 heavy chain [K21421; EC 1.-.-.-]
* GSS (104063227): glutathione synthetase [K21456; EC 6.3.2.3]
